MapMan bin: Lipid metabolism > lipid A biosynthesis > tetra-acyl-disaccharide kinase (LpxK)
Species: Physcomitrium patens
Database: MapMan bin assignment (PLAZA 5.0)
Identifier: 5.6.5
Parent bin: Lipid metabolism > lipid A biosynthesis

Genes assigned to this bin (1):
- LOC112296044 (putative tetraacyldisaccharide 4'-kinase, mitochondrial)
